Oxidative Phosphorylation in Caldalkalibacillus thermarum TA2 A1
Subsystem of EMBL GEMs Caldalkalibacillus thermarum TA2 A1, a genome-scale metabolic model of Caldalkalibacillus thermarum TA2 A1. It holds 12 reactions and 17 genes.
The model file names no subsystems; reactions are grouped by the subsystem or pathway that their identifiers have in BiGG, VMH, KEGG or MetaCyc, so a group may be only a fragment of its pathway.

- Glycerol 3-phosphate + Ubiquinone-8 → Dihydroxyacetone phosphate + Ubiquinol-8 in the cytosol. Glycerol-3-phosphate dehydrogenase (ubiquinone-8), encoded by WP_007504710.1.
- Glycerol 3-phosphate + Menaquinone 8 → Dihydroxyacetone phosphate + Menaquinol 8 in the cytosol. Glycerol-3-phosphate dehydrogenase (menaquinone-8), encoded by WP_007504710.1.
- L-Lactate + Ubiquinone-8 → Pyruvate + Ubiquinol-8 in the cytosol. L-Lactate dehydrogenase (ubiquinone) (EC 1.1.2.3), encoded by WP_007502723.1 and WP_007502725.1 and WP_007502727.1.
- L-Lactate + Menaquinone 8 → Menaquinol 8 + Pyruvate in the cytosol. L-Lactate dehydrogenase (menaquinone) (EC 1.1.2.3), encoded by WP_007502723.1 and WP_007502725.1 and WP_007502727.1.
- H+ + Menaquinone 8 + NADH → Menaquinol 8 + NAD+ in the cytosol. NADH dehydrogenase (menaquinone-8 & 0 protons), encoded by WP_007503784.1 or WP_007505419.1.
- H+ + NADH + Ubiquinone-8 → NAD+ + Ubiquinol-8 in the cytosol. NADH dehydrogenase (ubiquinone-8 ), encoded by WP_007505419.1 or WP_007506126.1.
- H+ + NADPH + Ubiquinone-8 → NADP+ + Ubiquinol-8 in the cytosol. NADPH Quinone Reductase (Ubiquinone-8), encoded by WP_007504388.1 or WP_007504999.1.
- H+ + Menaquinone 8 + NADPH → Menaquinol 8 + NADP+ in the cytosol. NADPH Quinone Reductase (Menaquinone-8), encoded by WP_007503784.1.
- H+ + NADPH + Oxidized thioredoxin → NADP+ + Reduced thioredoxin in the cytosol. Thioredoxin reductase (NADPH) (EC 1.8.1.9), encoded by WP_007502023.1 or WP_007502351.1 or WP_007502419.1 or WP_007502507.1 or WP_007503135.1 or WP_007505440.1 or WP_007506151.1 or WP_042685308.1.
- 2-Demethylmenaquinone 8 + Glycerol 3-phosphate → 2-Demethylmenaquinol 8 + Dihydroxyacetone phosphate in the cytosol. Glycerol-3-phosphate dehydrogenase (demethylmenaquinone-8) (EC 1.1.99.5), encoded by WP_007504710.1.
- 2-Demethylmenaquinol 8 [cytosol] + H+ [extracellular space] + Trimethylamine N-oxide [extracellular space] → 2-Demethylmenaquinone 8 [cytosol] + H2O [extracellular space] + Trimethylamine [extracellular space]. Trimethylamine N-oxide reductase (demethylmenaquinol 8), no gene assigned.
- 2-Demethylmenaquinone 8 + H+ + NADH → 2-Demethylmenaquinol 8 + NAD+ in the cytosol. NADH dehydrogenase (demethylmenaquinone-8 & 0 protons), encoded by WP_007505419.1.